Pathway: Fructose and mannose metabolism - Rahnella aquatilis CIP 78.65 = ATCC 33071
KEGG pathway raq00051
Organism: Rahnella aquatilis CIP 78.65 = ATCC 33071 (Prokaryotes > Bacteria > Enterobacteria > Rahnella)
Genes are placed on KEGG's reference pathway by orthology. The organism may not use every step.
Class: Metabolism > Carbohydrate metabolism

GDP-Man biosynthesis, Fru-6P => GDP-Man (module M01000, complete in this genome):
1. D-Fructose 6-phosphate <=> D-Mannose 6-phosphate. D-Mannose 6-phosphate <=> D-Fructose 6-phosphate (R00772, EC 5.3.1.8). Catalysed by mannose-6-phosphate isomerase: Rahaq2_2323.
2. D-Mannose 6-phosphate <=> D-Mannose 1-phosphate (R01818, EC 5.4.2.8). Catalysed by phosphomannomutase: Rahaq2_0625, Rahaq2_3677, Rahaq2_4322.
3. D-Mannose 1-phosphate => GDP-mannose. GTP + D-Mannose 1-phosphate <=> Diphosphate + GDP-mannose (R00885, EC 2.7.7.13). Catalysed by mannose-1-phosphate guanylyltransferase: Rahaq2_0626, Rahaq2_3678.

GDP-6-deoxy-Tal biosynthesis, GDP-Man => GDP-6-deoxy-Tal (module M01019, complete in this genome):
1. GDP-mannose => GDP-4-dehydro-6-deoxy-D-mannose. GDP-mannose <=> GDP-4-dehydro-6-deoxy-D-mannose + H2O (R00888, EC 4.2.1.47). Catalysed by GDPmannose 4,6-dehydratase: Rahaq2_0609, Rahaq2_3675.
2. GDP-4-dehydro-6-deoxy-D-mannose => GDP-6-deoxy-D-talose. GDP-6-deoxy-D-talose + NAD+ <=> GDP-4-dehydro-6-deoxy-D-mannose + NADH + H+ (R03396, EC 1.1.1.135). Catalysed by GDP-6-deoxy-D-talose 4-dehydrogenase: Rahaq2_0608. Alternatively: GDP-6-deoxy-D-talose + NADP+ <=> GDP-4-dehydro-6-deoxy-D-mannose + NADPH + H+ (R03398, EC 1.1.1.135). Catalysed by GDP-6-deoxy-D-talose 4-dehydrogenase: Rahaq2_0608.

Further reactions:
  D-Fructose => D-Fructose 6-phosphate. ATP + D-Fructose <=> ADP + D-Fructose 6-phosphate (R00760, EC 2.7.1.4). Catalysed by fructokinase: Rahaq2_3479, Rahaq2_4786.
  D-Fructose 6-phosphate => D-Fructose 1,6-bisphosphate. ATP + D-Fructose 6-phosphate <=> ADP + D-Fructose 1,6-bisphosphate (R00756, EC 2.7.1.11). Catalysed by 6-phosphofructokinase 1: Rahaq2_4444.
  D-Fructose 1,6-bisphosphate => D-Fructose 6-phosphate. D-Fructose 1,6-bisphosphate + H2O <=> D-Fructose 6-phosphate + Orthophosphate (R00762, EC 3.1.3.11). Catalysed by fructose-1,6-bisphosphatase II: Rahaq2_4437; fructose-1,6-bisphosphatase I: Rahaq2_0487.
  D-Fructose 1,6-bisphosphate <=> D-Glyceraldehyde 3-phosphate. D-Fructose 1,6-bisphosphate <=> Glycerone phosphate + D-Glyceraldehyde 3-phosphate (R01068, EC 4.1.2.13). Catalysed by fructose-bisphosphate aldolase, class II: Rahaq2_3598; fructose-bisphosphate aldolase, class I: Rahaq2_4960.
  D-Glyceraldehyde 3-phosphate <=> Glycerone phosphate (R01015, EC 5.3.1.1). Catalysed by triosephosphate isomerase (TIM): Rahaq2_4442.
  D-Fructose 1-phosphate <=> Glycerone phosphate + D-Glyceraldehyde (R02568, EC 4.1.2.13). Catalysed by fructose-bisphosphate aldolase, class II: Rahaq2_3598; fructose-bisphosphate aldolase, class I: Rahaq2_4960.
  D-Fructose 1-phosphate => D-Fructose 1,6-bisphosphate. ATP + D-Fructose 1-phosphate <=> ADP + D-Fructose 1,6-bisphosphate (R13203, EC 2.7.1.56). Catalysed by 1-phosphofructokinase: Rahaq2_1412.
  D-Fructose => D-Fructose 1-phosphate. Protein N(pi)-phospho-L-histidine + D-Fructose <=> Protein histidine + D-Fructose 1-phosphate (R03232, EC 2.7.1.202). Catalysed by fructose PTS system EIIBC or EIIC component: Rahaq2_1413.
  D-Mannose => D-Mannose 6-phosphate. Protein N(pi)-phospho-L-histidine + D-Mannose <=> Protein histidine + D-Mannose 6-phosphate (R02630, EC 2.7.1.191). Catalysed by mannose PTS system EIIAB component: Rahaq2_2922; mannose PTS system EIIC component: Rahaq2_2923; mannose PTS system EIID component: Rahaq2_2924.
  2-(alpha-D-Mannosyl)-3-phosphoglycerate => 2-O-(alpha-D-Mannosyl)-D-glycerate. 2-(alpha-D-Mannosyl)-3-phosphoglycerate + H2O <=> 2-O-(alpha-D-Mannosyl)-D-glycerate + Orthophosphate (R05790, EC 3.1.3.70). Catalysed by mannosyl-3-phosphoglycerate phosphatase: Rahaq2_2356.
  L-Rhamnose <=> L-Rhamnulose (R02437, EC 5.3.1.14). Catalysed by L-rhamnose isomerase: Rahaq2_3946.
  L-Rhamnulose => L-Rhamnulose 1-phosphate. ATP + L-Rhamnulose <=> ADP + L-Rhamnulose 1-phosphate (R03014, EC 2.7.1.5). Catalysed by rhamnulokinase: Rahaq2_3945.
  L-Rhamnulose 1-phosphate => (S)-Lactaldehyde + Glycerone phosphate. L-Rhamnulose 1-phosphate <=> Glycerone phosphate + (S)-Lactaldehyde (R02263, EC 4.1.2.19). Catalysed by rhamnulose-1-phosphate aldolase: Rahaq2_3947.
  2,4-Diketo-3-deoxy-L-fuconate => (S)-Lactate. 2,4-Diketo-3-deoxy-L-fuconate + H2O <=> (S)-Lactate + Pyruvate (R10691, EC 3.7.1.26). Catalysed by 2,4-didehydro-3-deoxy-L-rhamnonate hydrolase: Rahaq2_4617.
  alpha-D-Glucose <=> D-Fructose (R00878, EC 5.3.1.5). Catalysed by xylose isomerase: Rahaq2_2592.
  D-Sorbitol => Sorbitol 6-phosphate. Protein N(pi)-phospho-L-histidine + D-Sorbitol <=> Protein histidine + Sorbitol 6-phosphate (R05820, EC 2.7.1.198). Catalysed by glucitol/sorbitol PTS system EIIA component: Rahaq2_3776; glucitol/sorbitol PTS system EIIB component: Rahaq2_3777; glucitol/sorbitol PTS system EIIC component: Rahaq2_3778.
  Sorbitol 6-phosphate <=> Sorbose 1-phosphate. Sorbitol 6-phosphate + NADP+ <=> Sorbose 1-phosphate + NADPH + H+ (R03234, EC 1.1.1.-). Catalysed by L-sorbose 1-phosphate reductase: Rahaq2_0030.
  Sorbitol 6-phosphate <=> D-Fructose 6-phosphate. Sorbitol 6-phosphate + NAD+ <=> D-Fructose 6-phosphate + NADH + H+ (R07133, EC 1.1.1.140). Catalysed by sorbitol-6-phosphate 2-dehydrogenase: Rahaq2_3775.
  D-Allose => D-Allose 6-phosphate. ATP + D-Allose <=> ADP + D-Allose 6-phosphate (R03576, EC 2.7.1.55). Catalysed by allose kinase: Rahaq2_3566.
  D-Allulose 6-phosphate <=> D-Fructose 6-phosphate (R09031, EC 5.1.3.-). Catalysed by D-allulose-6-phosphate 3-epimerase: Rahaq2_3567.
  L-Fucono-1,5-lactone => L-Fuconate. L-Fucono-1,5-lactone + H2O <=> L-Fuconate (R10689, EC 3.1.1.120). Catalysed by L-fucono-1,5-lactonase: Rahaq2_4619.
  L-Fuconate => 2-Dehydro-3-deoxy-L-fuconate. L-Fuconate <=> 2-Dehydro-3-deoxy-L-fuconate + H2O (R03688, EC 4.2.1.68). Catalysed by L-fuconate dehydratase: Rahaq2_4618.
  2-Dehydro-3-deoxy-L-fuconate => 2,4-Diketo-3-deoxy-L-fuconate. 2-Dehydro-3-deoxy-L-fuconate + NAD+ <=> 2,4-Diketo-3-deoxy-L-fuconate + NADH + H+ (R10690, EC 1.1.1.434). Catalysed by 2-dehydro-3-deoxy-L-fuconate 4-dehydrogenase: Rahaq2_4616.
  beta-L-Fucopyranose => L-Fucono-1,5-lactone. beta-L-Fucopyranose + NADP+ <=> L-Fucono-1,5-lactone + NADPH + H+ (R13105, EC 1.1.1.435). Catalysed by L-fucose dehydrogenase: Rahaq2_4620.
  D-Mannitol 1-phosphate <=> D-Fructose 6-phosphate. D-Mannitol 1-phosphate + NAD+ <=> D-Fructose 6-phosphate + NADH + H+ (R00758, EC 1.1.1.17). Catalysed by mannitol-1-phosphate 5-dehydrogenase: Rahaq2_0037.
  D-Mannitol 1-phosphate <=> Mannitol. D-Mannitol 1-phosphate + H2O <=> Mannitol + Orthophosphate (R02167, EC 3.1.3.22). Catalysed by mannitol-1-/sugar-/sorbitol-6-phosphatase: Rahaq2_1329; mannitol-1-/sugar-/sorbitol-6-/2-deoxyglucose-6-phosphatase: Rahaq2_2871.
  Mannitol => D-Mannitol 1-phosphate. Protein N(pi)-phospho-L-histidine + Mannitol <=> Protein histidine + D-Mannitol 1-phosphate (R02704, EC 2.7.1.197). Catalysed by mannitol PTS system EIIA component: Rahaq2_0028; mannitol PTS system EIICBA or EIICB component: Rahaq2_0029, Rahaq2_0036.

Other genes on the map:
  Rahaq2_4621: hypothetical protein [K29028; EC 5.1.3.29]

Compounds on the reference map, across all species:
D-Fructose 6-phosphate; D-Fructose; GDP-mannose; Glycerone phosphate; D-Glyceraldehyde 3-phosphate; D-Mannose; (S)-Lactate; L-Sorbose; alpha-D-Glucose; D-Mannose 6-phosphate; GDP-L-fucose; D-Fructose 1,6-bisphosphate; Mannitol; (S)-Lactaldehyde; Mannan; L-Rhamnose; D-Glyceraldehyde; D-Mannose 1-phosphate; D-Mannitol 1-phosphate; beta-D-Fructose 2,6-bisphosphate; D-Sorbitol; L-Rhamnulose; GDP-D-mannuronate; L-Fucose; D-Fructose 1-phosphate; Sorbitol 6-phosphate; L-Fuculose 1-phosphate; L-Rhamnulose 1-phosphate; GDP-4-dehydro-6-deoxy-D-mannose; Fructan; D-Allose; L-Fuconate; L-Fuculose; (Alginate)n; L-Rhamnonate; L-Rhamnofuranose; 1,4-beta-D-Mannan; Sorbose 1-phosphate; D-Allose 6-phosphate; GDP-6-deoxy-D-talose; L-Fucose 1-phosphate; L-Rhamnono-1,4-lactone; GDP-6-deoxy-D-mannose; beta-D-Fructose 2-phosphate; 2-Dehydro-3-deoxy-L-fuconate; 2-Dehydro-3-deoxy-L-rhamnonate; (beta-D-Mannuronate)n; Oligouronide with 4-deoxy-alpha-L-erythro-hex-4-enopyranuronosyl group; ADP-mannose; 2-(alpha-D-Mannosyl)-3-phosphoglycerate; 2-O-(alpha-D-Mannosyl)-D-glycerate; L-Fucono-1,5-lactone; D-Allulose 6-phosphate; 2,4-Diketo-3-deoxy-L-fuconate; beta-L-Fucopyranose

Modules complete in this genome:
  GDP-Man biosynthesis, Fru-6P => GDP-Man (M01000)
  GDP-6-deoxy-Tal biosynthesis, GDP-Man => GDP-6-deoxy-Tal (M01019)

Related pathways:
  Glycolysis / Gluconeogenesis; Galactose metabolism; Ascorbate and aldarate metabolism; Amino sugar and nucleotide sugar metabolism; Pyruvate metabolism
